One subsystem of KBase model GCF_000970285.1, a genome-scale metabolic model of Methanosarcina horonobensis HB-1 = JCM 15518: 16 reactions and 18 genes.
The model file names no subsystems; reactions are grouped by the subsystem or pathway that their identifiers have in BiGG, VMH, KEGG or MetaCyc, so a group may be only a fragment of its pathway.

- ATP + Pyruvate <-> ADP + Phosphoenolpyruvate + H+ in the cytosol. ATP:pyruvate 2-O-phosphotransferase (EC 2.7.1.40), encoded by pyk [MSHOH_RS03745].
- 2-Phospho-D-glycerate <-> H2O + Phosphoenolpyruvate in the cytosol. 2-phospho-D-glycerate hydro-lyase (phosphoenolpyruvate-forming) (EC 4.2.1.11), encoded by eno [MSHOH_RS09825].
- 2-Phospho-D-glycerate <-> 3-Phosphoglycerate in the cytosol. 2-Phospho-D-glycerate 2,3-phosphomutase (EC 5.4.2.1, 5.4.2.11, 5.4.2.12), encoded by MSHOH_RS12575 or (gpmI [MSHOH_RS13510] and gpmI [MSHOH_RS02585]).
- ATP + 3-Phosphoglycerate <-> ADP + 1,3-Bisphospho-D-glycerate in the cytosol. ATP:3-phospho-D-glycerate 1-phosphotransferase (EC 2.7.2.3), encoded by MSHOH_RS13530 and MSHOH_RS05055.
- NAD + Phosphate + Glyceraldehyde3-phosphate <-> NADH + H+ + 1,3-Bisphospho-D-glycerate in the cytosol. D-Glyceraldehyde-3-phosphate:NAD+ oxidoreductase(phosphorylating) (EC 1.2.1.12, 1.2.1.59), encoded by MSHOH_RS13525 and MSHOH_RS08620.
- H2O + 1,3-Bisphospho-D-glycerate -> Phosphate + H+ + 3-Phosphoglycerate in the cytosol. 3-Phospho-D-glyceroyl phosphate phosphohydrolase (EC 3.6.1.7), encoded by MSHOH_RS01065.
- NADPH + H+ + 1,3-Bisphospho-D-glycerate -> NADP + Phosphate + Glyceraldehyde3-phosphate in the cytosol. D-Glyceraldehyde-3-phosphate:NADP+ oxidoreductase(phosphorylating) (EC 1.2.1.13, 1.2.1.59), encoded by MSHOH_RS13525 and MSHOH_RS08620.
- Glyceraldehyde3-phosphate <-> Glycerone-phosphate in the cytosol. D-glyceraldehyde-3-phosphate aldose-ketose-isomerase (EC 5.3.1.1), encoded by tpiA [MSHOH_RS00225].
- NAD + Ethanol <-> NADH + H+ + Acetaldehyde in the cytosol. Ethanol:NAD+ oxidoreductase (EC 1.1.1.1, 1.1.1.71), encoded by MSHOH_RS08790.
- TPP + Acetaldehyde <-> 2-Hydroxyethyl-ThPP in the cytosol. rxn00544 (EC 4.1.1.1), encoded by MSHOH_RS19400.
- H2O + NAD + Acetaldehyde -> NADH + Acetate + 2 H+ in the cytosol. Acetaldehyde:NAD+ oxidoreductase (EC 1.2.1.3, 1.2.1.5), encoded by MSHOH_RS08255.
- ATP + CoA + Acetate <-> ADP + Phosphate + Acetyl-CoA in the cytosol. Acetate:CoA ligase (ADP-forming) (EC 6.2.1.13), encoded by MSHOH_RS05710.
- D-glucose-6-phosphate <-> beta-D-Glucose 6-phosphate in the cytosol. alpha-D-Glucose 6-phosphate ketol-isomerase (EC 5.1.3.15, 5.3.1.9), encoded by MSHOH_RS18125.
- beta-D-Glucose 6-phosphate <-> D-fructose-6-phosphate in the cytosol. beta-D-Glucose 6-phosphate ketol-isomerase (EC 5.3.1.9), encoded by MSHOH_RS18125.
- Pyruvate + TPP + H+ -> CO2 + 2-Hydroxyethyl-ThPP in the cytosol. pyruvate:thiamin diphosphate acetaldehydetransferase (decarboxylating) (EC 1.2.4.1, 2.2.1.6, 4.1.1.1), encoded by MSHOH_RS19400 or (MSHOH_RS03980 and MSHOH_RS03945 and ilvN [MSHOH_RS03985]).
- D-glucose-6-phosphate -> Glucose-1-phosphate in the cytosol. alpha-D-Glucose 1-phosphate 1,6-phosphomutase (EC 5.4.2.2, 5.4.2.5), no gene assigned.

Genes: MSHOH_RS05710, MSHOH_RS19400, pyk, MSHOH_RS13525, MSHOH_RS08620, MSHOH_RS08255, MSHOH_RS18125, tpiA, MSHOH_RS13530, MSHOH_RS05055, MSHOH_RS12575, gpmI, MSHOH_RS01065, MSHOH_RS08790, MSHOH_RS03980, MSHOH_RS03945, ilvN, eno

Subsystem: Glycolysis / Gluconeogenesis